Organism: Mus musculus (translated from human by orthology)
Evidence: text mining, prediction, high-throughput screens or automatic expansion of pathway diagrams; not curated as such by hand

Text-mined or predicted regulation:
Transcription factors without a cited paper, each regulates transcription of [this gene product]: Ctcf, E2f1 [PAZAR, DoRothEA confidence D]; Egr1 [HOCOMOCO, PAZAR, DoRothEA confidence C]

Target: Iglon5
Identifier: Q8HW98
Protein name: IgLON family member 5